# Two-component system - Luteibacter aegosomatissinici
KEGG pathway laeo02020
Organism: Luteibacter aegosomatissinici (Prokaryotes > Bacteria > other Gammaproteobacteria > Luteibacter)
The steps and any description are KEGG's general ones. This genome's genes are matched to them by orthology.
Only part of this genome's gene assignments is listed here.
Class: Environmental Information Processing > Signal transduction

Interactions and regulation (reference wiring, genes placed by orthology):
  Orthophosphate is linked to phoR (relation type not given).
  phoR activates phoB by phosphorylation.
  Potassium cation activates L2Y97_21820 [kdpD].
  ntrC induces expression of glnA.
  The complex of L2Y97_06615 [cheA] + L2Y97_20545 [mcp] activates L2Y97_06640 [cheB]/L2Y97_17380 [cheB] by phosphorylation.
  L2Y97_06640 [cheB]/L2Y97_17380 [cheB] inhibits L2Y97_20545 [mcp] by demethylation.
  L2Y97_11620 [cheR] activates L2Y97_20545 [mcp] by methylation.

Genes:
  petA (L2Y97_06235): ubiquinol-cytochrome c reductase iron-sulfur subunit [K00411; EC 7.1.1.8]
  cydX (L2Y97_19725): cytochrome bd-I ubiquinol oxidase subunit X [K00424; EC 7.1.1.7]
  L2Y97_12240: cytochrome ubiquinol oxidase subunit I [K00425; EC 7.1.1.7]
  cydB (L2Y97_12235): cytochrome bd ubiquinol oxidase subunit II [K00426; EC 7.1.1.7]
  cydB (L2Y97_19720): cytochrome bd ubiquinol oxidase subunit II [K00426; EC 7.1.1.7]
  L2Y97_11620: protein-glutamate O-methyltransferase CheR [K00575; EC 2.1.1.80]
  L2Y97_21155: acetyl-CoA C-acetyltransferase [K00626; EC 2.3.1.9]
  kdpA (L2Y97_21845): potassium-transporting ATPase potassium-binding subunit [K01546]
  kdpB (L2Y97_21840): potassium-transporting ATPase ATP-binding subunit [K01547; EC 7.2.2.6]
  kdpC (L2Y97_21825): potassium-transporting ATPase KdpC subunit [K01548]
  glnA (L2Y97_00760): glutamine synthetase [K01915; EC 6.3.1.2]
  pstS (L2Y97_08255): phosphate transport system substrate-binding protein [K02040]
  dnaA (L2Y97_00005): chromosomal replication initiator protein [K02313]
  flgM (L2Y97_16915): negative regulator of flagellin synthesis FlgM [K02398]
  L2Y97_16700: flagellar motor protein [K02556]
  pilG (L2Y97_16570): twitching motility two-component system response regulator PilG [K02657]
  L2Y97_18255: sigma-54 dependent transcriptional regulator [K02667]
  L2Y97_04625: RNA polymerase factor sigma-54 [K03092]
  L2Y97_20545: methyl-accepting chemotaxis protein [K03406]
  L2Y97_06615: chemotaxis protein CheA [K03407; EC 2.7.13.3]
  L2Y97_06640: chemotaxis response regulator protein-glutamate methylesterase [K03412; EC 3.1.1.61, 3.5.1.44]
  L2Y97_17380: chemotaxis protein CheB [K03412; EC 3.1.1.61, 3.5.1.44]
  csrA (L2Y97_06885): carbon storage regulator [K03563]
  phoR (L2Y97_15090): two-component system, OmpR family, phosphate regulon sensor histidine kinase PhoR [K07636; EC 2.7.13.3]
  L2Y97_21820: sensor histidine kinase KdpD [K07646; EC 2.7.13.3]
  phoB (L2Y97_15085): two-component system, OmpR family, phosphate regulon response regulator PhoB [K07657]
  ompR (L2Y97_00510): two-component system, OmpR family, phosphate regulon response regulator OmpR [K07659]
  ntrC (L2Y97_21175): two-component system, NtrC family, nitrogen regulation response regulator GlnG [K07712]
  L2Y97_20405: efflux RND transporter permease subunit [K07788]
  L2Y97_20470: efflux RND transporter permease subunit [K07789]
  L2Y97_21895: histidine kinase [K08082; EC 2.7.13.3]
  L2Y97_03420: c-type cytochrome [K08738]
  crp (L2Y97_02415): CRP/FNR family transcriptional regulator, cyclic AMP receptor protein [K10914]
  L2Y97_16815: sigma-54 dependent transcriptional regulator [K10941]
  L2Y97_21370: dicarboxylate/amino acid:cation symporter [K11103]
  L2Y97_12330: TolC family protein [K12340]
  mprF (L2Y97_21650): phosphatidylglycerol lysyltransferase [K14205; EC 2.3.2.3]
  L2Y97_11930: polysaccharide biosynthesis tyrosine autokinase [K16692; EC 2.7.10.3]
  L2Y97_18000: two-component system, sensor histidine kinase [K20975; EC 2.7.13.3]
